Organism: Colletotrichum orbiculare MAFF 240422. Proteins placed by automatic annotation (unreviewed entries).

Other members. Genes: Cob_v012054 (N4VMP4), Cob_v006320 (A0A484FSM4)

Pathway: L-lysine degradation via saccharopine pathway (amino-acid degradation) in Colletotrichum orbiculare MAFF 240422.
